Organism: Clostridium acetireducens DSM 10703. Proteins placed by automatic annotation (unreviewed entries).

Sub-pathway: L-valine from pyruvate
Step 1 of 4: acetolactate synthase (EC 2.2.1.6). Genes: ilvB (CLOACE_16200, A0A1E8EXK4)
  2 pyruvate + H(+) = (2S)-2-acetolactate + CO2 [RHEA:25249]
Step 2 of 4: ketol-acid reductoisomerase (NADP(+)) (EC 1.1.1.86); ketol-acid reductoisomerase [NAD(P)(+)] (EC 1.1.1.383). Genes: ilvC (CLOACE_16180, A0A1E8EXM9)
  (2R)-2,3-dihydroxy-3-methylbutanoate + NADP(+) = (2S)-2-acetolactate + NADPH + H(+) [RHEA:22068]
  (2R,3R)-2,3-dihydroxy-3-methylpentanoate + NADP(+) = (S)-2-ethyl-2-hydroxy-3-oxobutanoate + NADPH + H(+) [RHEA:13493]
Step 3 of 4: dihydroxy-acid dehydratase (EC 4.2.1.9). Genes: ilvD_1 (CLOACE_16190, A0A1E8EXL7)
  (2R)-2,3-dihydroxy-3-methylbutanoate = 3-methyl-2-oxobutanoate + H2O [RHEA:24809]
  (2R,3R)-2,3-dihydroxy-3-methylpentanoate = (S)-3-methyl-2-oxopentanoate + H2O [RHEA:27694]

Pathway: L-valine biosynthesis (amino-acid biosynthesis) in Clostridium acetireducens DSM 10703.
